A KEGG organism pathway
Organism: Wansuia hejianensis (Prokaryotes > Bacteria > Clostridia > Wansuia)
The steps and any description are KEGG's general ones. This genome's genes are matched to them by orthology.

Reactions:
  Propanoyl-CoA <=> Propenoyl-CoA. Electron-transferring flavoprotein + Propanoyl-CoA <=> Reduced electron-transferring flavoprotein + Propenoyl-CoA (R04432, EC 1.3.8.1). Catalysed by butyryl-CoA dehydrogenase: H9Q79_05280, H9Q79_05345.
  3-Oxopropanoate => Acetyl-CoA. 3-Oxopropanoate + CoA + NAD+ <=> Acetyl-CoA + CO2 + NADH + H+ (R00705, EC 1.2.1.18, 1.2.1.27). Catalysed by malonate-semialdehyde dehydrogenase (acetylating) / methylmalonate-semialdehyde dehydrogenase: H9Q79_12000.
  3-Oxopropanoate => Acetyl-CoA. 3-Oxopropanoate + CoA + NADP+ <=> Acetyl-CoA + CO2 + NADPH + H+ (R00706, EC 1.2.1.18). Catalysed by malonate-semialdehyde dehydrogenase (acetylating) / methylmalonate-semialdehyde dehydrogenase: H9Q79_12000.
  Oxaloacetate + Propanoyl-CoA <=> 2-Methylcitrate. 2-Methylcitrate + CoA <=> Propanoyl-CoA + Oxaloacetate + H2O (R00931, EC 2.3.3.5). Catalysed by 2-methylcitrate synthase: H9Q79_03025, H9Q79_06420.
  Propanoyl phosphate <=> Propanoyl-CoA. Propanoyl-CoA + Orthophosphate <=> Propanoyl phosphate + CoA (R00921, EC 2.3.1.8). Catalysed by phosphate acetyltransferase: pta (H9Q79_02465); putative phosphotransacetylase: H9Q79_16975.
  Enzyme N6-(dihydrolipoyl)lysine => Enzyme N6-(lipoyl)lysine. Enzyme N6-(dihydrolipoyl)lysine + NAD+ <=> Enzyme N6-(lipoyl)lysine + NADH + H+ (R07618, EC 1.8.1.4). Catalysed by dihydrolipoyl dehydrogenase: lpdA (H9Q79_05315), lpdA (H9Q79_06970).
  Propanoate <=> Propanoyl-CoA. Acetyl-CoA + Propanoate <=> Acetate + Propanoyl-CoA (R00928, EC 2.8.3.1). Catalysed by propionate CoA-transferase: H9Q79_10335.
  Propanoate <=> Propanoyl phosphate. ATP + Propanoate <=> ADP + Propanoyl phosphate (R01353, EC 2.7.2.1). Catalysed by acetate kinase: H9Q79_02470.
  Acetyl-CoA => Malonyl-CoA. ATP + Acetyl-CoA + HCO3- <=> ADP + Orthophosphate + Malonyl-CoA (R00742, EC 6.4.1.2). Catalysed by acetyl-CoA carboxylase, biotin carboxylase subunit: H9Q79_06275; acetyl-CoA carboxylase biotin carboxyl carrier protein: accB (H9Q79_06285).
  (S)-Methylmalonate semialdehyde => Propanoyl-CoA. (S)-Methylmalonate semialdehyde + CoA + NAD+ <=> Propanoyl-CoA + CO2 + NADH + H+ (R00935, EC 1.2.1.27). Catalysed by malonate-semialdehyde dehydrogenase (acetylating) / methylmalonate-semialdehyde dehydrogenase: H9Q79_12000.
  Succinate <=> Succinyl-CoA. ATP + Succinate + CoA <=> ADP + Orthophosphate + Succinyl-CoA (R00405, EC 6.2.1.5). Catalysed by succinyl-CoA synthetase alpha subunit: sucD (H9Q79_03360); succinyl-CoA synthetase beta subunit: H9Q79_03355.
  2-Hydroxybutanoic acid <=> 2-Oxobutanoate. 2-Hydroxybutanoic acid + NAD+ <=> 2-Oxobutanoate + NADH + H+ (R01000, EC 1.1.1.27). Catalysed by L-lactate dehydrogenase: H9Q79_07045.
  Glycerone phosphate => Methylglyoxal. Glycerone phosphate <=> Methylglyoxal + Orthophosphate (R01016, EC 4.2.3.3). Catalysed by methylglyoxal synthase: mgsA (H9Q79_04600), H9Q79_04940, H9Q79_05035.
  Propane-1,2-diol <=> (S)-Lactaldehyde. Propane-1,2-diol + NAD+ <=> (S)-Lactaldehyde + NADH + H+ (R02257, EC 1.1.1.77). Catalysed by lactaldehyde reductase: H9Q79_14950.
  (S)-Lactaldehyde <=> Methylglyoxal. (S)-Lactaldehyde + NADP+ <=> Methylglyoxal + NADPH + H+ (R02260, EC 1.1.1.283). Catalysed by methylglyoxal/glyoxal reductase: H9Q79_03120.
  Propane-1,2-diol => Propanal. Propane-1,2-diol <=> Propanal + H2O (R02376, EC 4.2.1.28). Catalysed by propanediol dehydratase large subunit: H9Q79_16880; propanediol dehydratase medium subunit: H9Q79_16885; propanediol dehydratase small subunit: H9Q79_16890.
  Propanal => Propanoyl-CoA. Propanal + NAD+ + CoA <=> Propanoyl-CoA + NADH + H+ (R09097, EC 1.2.1.87). Catalysed by propionaldehyde dehydrogenase: H9Q79_16945.
  (S)-Lactate <=> Lactoyl-CoA. Lactoyl-CoA + Propanoate <=> (S)-Lactate + Propanoyl-CoA (R01449, EC 2.8.3.1). Catalysed by propionate CoA-transferase: H9Q79_10335.

Name of this pathway: Propanoate metabolism - Wansuia hejianensis
KEGG pathway whj00640
Class: Metabolism > Carbohydrate metabolism
